# O-Antigen nucleotide sugar biosynthesis - Streptococcus zhangguiae
KEGG pathway szg00541
Organism: Streptococcus zhangguiae (Prokaryotes > Bacteria > Bacilli > Streptococcus)
The steps and any description are KEGG's general ones. This genome's genes are matched to them by orthology.
Only part of this genome's gene assignments is listed here.
Class: Metabolism > Glycan biosynthesis and metabolism

dTDP-L-Rha biosynthesis, Glc-1P => dTDP-L-Rha (module M00793, complete in this genome):
(1) D-Glucose 1-phosphate => dTDP-glucose. dTTP + D-Glucose 1-phosphate <=> Diphosphate + dTDP-glucose (R02328, EC 2.7.7.24). Catalysed by glucose-1-phosphate thymidylyltransferase: rfbA (J5M87_06595).
(2) dTDP-glucose => dTDP-4-oxo-6-deoxy-D-glucose. dTDP-glucose <=> dTDP-4-oxo-6-deoxy-D-glucose + H2O (R06513, EC 4.2.1.46). Catalysed by dTDP-glucose 4,6-dehydratase: rfbB (J5M87_06580).
(3) dTDP-4-oxo-6-deoxy-D-glucose <=> dTDP-4-dehydro-beta-L-rhamnose (R06514, EC 5.1.3.13). Catalysed by dTDP-4-dehydrorhamnose 3,5-epimerase: J5M87_06590.
(4) dTDP-4-dehydro-beta-L-rhamnose => dTDP-L-rhamnose. dTDP-L-rhamnose + NADP+ <=> dTDP-4-dehydro-beta-L-rhamnose + NADPH + H+ (R02777, EC 1.1.1.133). Catalysed by dTDP-4-dehydrorhamnose reductase: rfbD (J5M87_03430).

Further reactions:
D-Glucose 1-phosphate <=> UDP-glucose. UTP + D-Glucose 1-phosphate <=> Diphosphate + UDP-glucose (R00289, EC 2.7.7.9). Catalysed by UTP--glucose-1-phosphate uridylyltransferase: galU (J5M87_09175).
N-Acetyl-alpha-D-glucosamine 1-phosphate => UDP-N-acetyl-alpha-D-glucosamine. UTP + N-Acetyl-alpha-D-glucosamine 1-phosphate <=> Diphosphate + UDP-N-acetyl-alpha-D-glucosamine (R00416, EC 2.7.7.23). Catalysed by bifunctional UDP-N-acetylglucosamine pyrophosphorylase / glucosamine-1-phosphate N-acetyltransferase: glmU (J5M87_03090).

Modules complete in this genome:
dTDP-L-Rha biosynthesis, Glc-1P => dTDP-L-Rha (M00793)
